One subsystem of EMBL GEMs Sulfitobacter geojensis MM 124, a genome-scale metabolic model of Sulfitobacter geojensis MM 124: 12 reactions and 13 genes.
The model file names no subsystems; reactions are grouped by the subsystem or pathway that their identifiers have in BiGG, VMH, KEGG or MetaCyc, so a group may be only a fragment of its pathway.

reaction | equation | compartment | EC | gene rule | PMID
Allantoate amidinohydrolase  reversible | Allantoate + H2O <-> (-)-Ureidoglycolate + Urea | cytosol | 3.5.3.4 | - | -
N-Formyl-L-glutamate amidohydrolase | H2O + N-Formyl-L-glutamate -> Formate + L-Glutamate + 2 H+ | cytosol | 3.5.1.68 | Z947_RS0105400 | -
Histidinol-phosphate transaminase | L-Glutamate + 3-(Imidazol-4-yl)-2-oxopropyl phosphate -> 2-Oxoglutarate + L-Histidinol phosphate | cytosol | 2.6.1.9 | Z947_RS0109550 or hisC | -
Histidinol-phosphatase | H2O + L-Histidinol phosphate -> L-Histidinol + Phosphate | cytosol | 3.1.3.15 | Z947_RS0119555 | -
Histidinol dehydrogenase | H2O + L-Histidinol + 2 NAD+ -> 3 H+ + L-Histidine + 2 NADH | cytosol | 1.1.1.23 | hisD or hisD or hisD | -
Phosphoribosylpyrophosphate synthetase | ATP + Alpha-D-Ribose 5-phosphate <-> AMP + H+ + 5-Phospho-alpha-D-ribose 1-diphosphate | cytosol | 2.7.6.1 | Z947_RS0118460 | -
ATP phosphoribosyltransferase | ATP + 5-Phospho-alpha-D-ribose 1-diphosphate -> Diphosphate + 1-(5-Phosphoribosyl)-ATP | cytosol | 2.4.2.17 | hisG | -
Phosphoribosyl-ATP pyrophosphatase | H2O + 1-(5-Phosphoribosyl)-ATP -> H+ + Diphosphate + 1-(5-Phosphoribosyl)-AMP | cytosol | 3.6.1.31 | Z947_RS0110660 or hisI | -
Phosphoribosyl-AMP cyclohydrolase | H2O + 1-(5-Phosphoribosyl)-AMP -> 1-(5-Phosphoribosyl)-5-[(5-phosphoribosylamino)methylideneamino]imidazole-4-carboxamide | cytosol | 3.5.4.19 | Z947_RS0110660 or hisI | -
1-(5-phosphoribosyl)-5-[(5-phosphoribosylamino)methylideneamino)imidazole-4-carboxamide isomerase | 1-(5-Phosphoribosyl)-5-[(5-phosphoribosylamino)methylideneamino]imidazole-4-carboxamide <-> 5-[(5-phospho-1-deoxyribulos-1-ylamino)methylideneamino]-1-(5-phosphoribosyl)imidazole-4-carboxamide | cytosol | 5.3.1.16 | hisA | -
Imidazole-glycerol-3-phosphate synthase | L-Glutamine + 5-[(5-phospho-1-deoxyribulos-1-ylamino)methylideneamino]-1-(5-phosphoribosyl)imidazole-4-carboxamide -> 5-Amino-1-(5-Phospho-D-ribosyl)imidazole-4-carboxamide + D-erythro-1-(Imidazol-4-yl)glycerol 3-phosphate + L-Glutamate + H+ | cytosol | 4.1.3.- | hisF or (hisF and hisH) | -
Imidazoleglycerol-phosphate dehydratase | D-erythro-1-(Imidazol-4-yl)glycerol 3-phosphate -> H2O + 3-(Imidazol-4-yl)-2-oxopropyl phosphate | cytosol | 4.2.1.19 | hisB | -

Genes: hisG, hisD, Z947_RS0119555, Z947_RS0109550, hisC, hisF, hisH, hisB, Z947_RS0105400, Z947_RS0110660, hisI, hisA, Z947_RS0118460

Subsystem: Histidine metabolism